MapMan bin: RNA biosynthesis > organelle machinery > RNA polymerase activities > plastid-encoded RNA polymerase (PEP) complex > core components > core component RpoC1
Species: Arabidopsis thaliana
Database: MapMan bin assignment (MapMan store resource 532)
Identifier: 15.6.1.2.1.3
Parent bin: RNA biosynthesis > organelle machinery > RNA polymerase activities > plastid-encoded RNA polymerase (PEP) complex > core components

Genes assigned to this bin (1):
- rpoC1 (RNA polymerase beta' subunit)
